Menaquinone biosynthesis in Bordetella genomosp. 9

Class: Quinol/quinone metabolism. Proteins placed by automatic annotation (unreviewed entries).

Sub-pathway: menaquinol from 1,4-dihydroxy-2-naphthoate
Step 2 of 2: demethylmenaquinone methyltransferase (EC 2.1.1.163); 2-methoxy-6-polyprenyl-1,4-benzoquinol methylase (EC 2.1.1.201). Genes: ubiE (CAL13_19020, A0A1W6Z3Y8), ubiE (CAL26_24810, A0A261R6R9)
  a 2-demethylmenaquinol + S-adenosyl-L-methionine = a menaquinol + S-adenosyl-L-homocysteine + H(+) [RHEA:42640]
  a 2-methoxy-6-(all-trans-polyprenyl)benzene-1,4-diol + S-adenosyl-L-methionine = a 5-methoxy-2-methyl-3-(all-trans-polyprenyl)benzene-1,4-diol + S-adenosyl-L-homocysteine + H(+) [RHEA:28286]
